Nutrient uptake > transition metal homeostasis > uptake systems > reduction-based strategy
Cucumis sativus, MapMan bin assignment (MapMan store resource 536)

Identifier: 25.4.1.1
Parent bin: Nutrient uptake > transition metal homeostasis > uptake systems
Child terms with annotated genes: Nutrient uptake > transition metal homeostasis > uptake systems > reduction-based strategy > metal ion-chelate reductase (FRO) (4)

Nutrient uptake > transition metal homeostasis > uptake systems > reduction-based strategy > metal ion-chelate reductase (FRO) (4):
csav3_3g006820, csav3_3g017380, csav3_5g006150, csav3_6g008030
